MapMan bin: RNA biosynthesis > transcriptional regulation > WRKY transcription factor activity > WRKY-regulatory transcriptional co-factor (VQ)
Species: Zostera marina
Database: MapMan bin assignment (PLAZA 5.0)
Identifier: 15.5.22.2
Parent bin: RNA biosynthesis > transcriptional regulation > WRKY transcription factor activity

Genes assigned to this bin (4):
Zosma04g16490 Zosma03g34230 Zosma02g22290 Zosma06g04330
